A KEGG organism pathway
Organism: Enterobacter chengduensis (Prokaryotes > Bacteria > Enterobacteria > Enterobacter)
The steps and any description are KEGG's general ones. This genome's genes are matched to them by orthology.

[Reactions]
- Propenoyl-CoA <=> 3-Hydroxypropionyl-CoA. 3-Hydroxypropionyl-CoA <=> Propenoyl-CoA + H2O (R03045, EC 4.2.1.17). Catalysed by enoyl-CoA hydratase: FY206_11735; 3-hydroxyacyl-CoA dehydrogenase / enoyl-CoA hydratase / 3-hydroxybutyryl-CoA epimerase: fadJ (FY206_17410); 3-hydroxyacyl-CoA dehydrogenase / enoyl-CoA hydratase / 3-hydroxybutyryl-CoA epimerase / enoyl-CoA isomerase: fadB (FY206_23405).
- 3-Oxopropanoate => Acetyl-CoA. 3-Oxopropanoate + CoA + NAD+ <=> Acetyl-CoA + CO2 + NADH + H+ (R00705, EC 1.2.1.18, 1.2.1.27). Catalysed by malonate-semialdehyde dehydrogenase (acetylating) / methylmalonate-semialdehyde dehydrogenase: FY206_18145.
- 3-Oxopropanoate => Acetyl-CoA. 3-Oxopropanoate + CoA + NADP+ <=> Acetyl-CoA + CO2 + NADPH + H+ (R00706, EC 1.2.1.18). Catalysed by malonate-semialdehyde dehydrogenase (acetylating) / methylmalonate-semialdehyde dehydrogenase: FY206_18145.
- (Z)-But-2-ene-1,2,3-tricarboxylate <=> (2S,3R)-3-Hydroxybutane-1,2,3-tricarboxylate. (2S,3R)-3-Hydroxybutane-1,2,3-tricarboxylate <=> (Z)-But-2-ene-1,2,3-tricarboxylate + H2O (R04425, EC 4.2.1.99). Catalysed by aconitate hydratase 2 / 2-methylisocitrate dehydratase: acnB (FY206_04450); aconitate hydratase A / 2-methylisocitrate dehydratase: acnA (FY206_13645).
- (2S,3R)-3-Hydroxybutane-1,2,3-tricarboxylate <=> Succinate. (2S,3R)-3-Hydroxybutane-1,2,3-tricarboxylate <=> Pyruvate + Succinate (R00409, EC 4.1.3.30). Catalysed by isocitrate/methylisocitrate lyase: aceA (FY206_01270).
- Propanoyl-CoA <=> Propionyladenylate. Propionyladenylate + CoA <=> AMP + Propanoyl-CoA (R00926, EC 6.2.1.1). Catalysed by acetyl-CoA synthetase: acs (FY206_01705).
- Propionyladenylate <=> Propanoate. ATP + Propanoate <=> Diphosphate + Propionyladenylate (R01354, EC 6.2.1.1). Catalysed by acetyl-CoA synthetase: acs.
- Propanoyl phosphate <=> Propanoyl-CoA. Propanoyl-CoA + Orthophosphate <=> Propanoyl phosphate + CoA (R00921, EC 2.3.1.8). Catalysed by phosphate acetyltransferase: FY206_17205.
- 2-Oxobutanoate <=> Propanoyl-CoA. 2-Oxobutanoate + CoA <=> Propanoyl-CoA + Formate (R06987, EC 2.3.1.54). Catalysed by formate C-acetyltransferase: pflB (FY206_08775), pflB (FY206_21545).
- Enzyme N6-(dihydrolipoyl)lysine => Enzyme N6-(lipoyl)lysine. Enzyme N6-(dihydrolipoyl)lysine + NAD+ <=> Enzyme N6-(lipoyl)lysine + NADH + H+ (R07618, EC 1.8.1.4). Catalysed by dihydrolipoyl dehydrogenase: lpdA (FY206_04430).
- Propanoate <=> Propanoyl phosphate. ATP + Propanoate <=> ADP + Propanoyl phosphate (R01353, EC 2.7.2.1, 2.7.2.15). Catalysed by acetate kinase: FY206_17200; propionate kinase: tdcD (FY206_21550).
- Propenoyl-CoA => Propanoyl-CoA. Propanoyl-CoA + NADP+ <=> Propenoyl-CoA + NADPH + H+ (R00919, EC 1.3.1.-). Catalysed by acrylyl-CoA reductase (NADPH): FY206_22140.
- beta-Alanine <=> 3-Oxopropanoate. beta-Alanine + 2-Oxoglutarate <=> 3-Oxopropanoate + L-Glutamate (R00908, EC 2.6.1.19). Catalysed by 4-aminobutyrate aminotransferase: FY206_01440, FY206_11385; 4-aminobutyrate aminotransferase / (S)-3-amino-2-methylpropionate transaminase / 5-aminovalerate transaminase: FY206_15890.
- Acetyl-CoA => Malonyl-CoA. ATP + Acetyl-CoA + HCO3- <=> ADP + Orthophosphate + Malonyl-CoA (R00742, EC 6.4.1.2). Catalysed by acetyl-CoA carboxylase, biotin carboxylase subunit: accC (FY206_22165); acetyl-CoA carboxylase carboxyl transferase subunit alpha: accA (FY206_04820); acetyl-CoA carboxylase carboxyl transferase subunit beta: accD (FY206_17325); acetyl-CoA carboxylase biotin carboxyl carrier protein: accB (FY206_22160).
- (S)-Methylmalonate semialdehyde => Propanoyl-CoA. (S)-Methylmalonate semialdehyde + CoA + NAD+ <=> Propanoyl-CoA + CO2 + NADH + H+ (R00935, EC 1.2.1.27). Catalysed by malonate-semialdehyde dehydrogenase (acetylating) / methylmalonate-semialdehyde dehydrogenase: FY206_18145.
- Succinate <=> Succinyl-CoA. ATP + Succinate + CoA <=> ADP + Orthophosphate + Succinyl-CoA (R00405, EC 6.2.1.5). Catalysed by succinyl-CoA synthetase alpha subunit: sucD (FY206_07695); succinyl-CoA synthetase beta subunit: sucC (FY206_07690).
- Glycerone phosphate => Methylglyoxal. Glycerone phosphate <=> Methylglyoxal + Orthophosphate (R01016, EC 4.2.3.3). Catalysed by methylglyoxal synthase: mgsA (FY206_09040).
- Methylglyoxal => Hydroxyacetone. Methylglyoxal + NADPH + H+ <=> Hydroxyacetone + NADP+ (R02528, EC 1.1.1.-). Catalysed by NADP-dependent alcohol dehydrogenase: FY206_20750.
- Hydroxyacetone => Propane-1,2-diol. Propane-1,2-diol + NAD+ <=> Hydroxyacetone + NADH + H+ (R10717, EC 1.1.1.6). Catalysed by glycerol dehydrogenase: FY206_05685, FY206_23910.
- (S)-Lactaldehyde <=> Methylglyoxal. (S)-Lactaldehyde + NAD+ <=> Methylglyoxal + NADH + H+ (R10715, EC 1.1.1.6). Catalysed by glycerol dehydrogenase: FY206_05685, FY206_23910.
- Propanal => Propane-1-ol. Propane-1-ol + NAD+ <=> Propanal + NADH + H+ (R02377, EC 1.1.1.202). Catalysed by 1,3-propanediol dehydrogenase: FY206_05705.

This pathway is Propanoate metabolism - Enterobacter chengduensis.
KEGG pathway echg00640
Class: Metabolism > Carbohydrate metabolism
